Organism: Bos taurus

Receptors in cell-cell communication lists:
PDPN: listed by ConnectomeDB2025; inferred from the human pair; PMID 17616532, 25458834

Ligand: CLEC1B